# Protein modification > phosphorylation > CAMK protein kinase superfamily

Organism: Spirodela polyrhiza
Source: MapMan bin assignment (PLAZA 5.0)

Protein modification > phosphorylation > CAMK protein kinase superfamily > SNF1-related SnRK1 kinase complex (10):
- Spipo14G0008800
- Spipo17G0040500
- Spipo4G0052200
- Spipo9G0019600
- Spipo3G0100900
- Spipo1G0092900
- Spipo1G0025900
- Spipo6G0000500
- Spipo17G0019400
- Spipo3G0039700

Protein modification > phosphorylation > CAMK protein kinase superfamily > SNF1-related protein kinase (SnRK2) (6):
Spipo5G0052500, Spipo13G0010500, Spipo4G0115300, Spipo3G0113400, Spipo0G0136500, Spipo2G0045400

Protein modification > phosphorylation > CAMK protein kinase superfamily > SNF1-related protein kinase (SnRK3) (15):
- Spipo0G0024000
- Spipo12G0044900
- Spipo22G0027200
- Spipo27G0008700
- Spipo27G0021300
- Spipo29G0006800
- Spipo29G0014300
- Spipo32G0011500
- Spipo5G0006700
- Spipo5G0011300
- Spipo5G0011400
- Spipo5G0038900
- Spipo6G0027300
- Spipo6G0059800
- Spipo8G0053400

Protein modification > phosphorylation > CAMK protein kinase superfamily > protein kinase (CDPK) (17):
Spipo11G0040700, Spipo3G0094700, Spipo1G0053300, Spipo1G0117800, Spipo11G0047700, Spipo2G0059300, Spipo14G0020000, Spipo24G0014500, Spipo23G0035000, Spipo2G0070200, Spipo1G0063900, Spipo17G0030600, Spipo3G0021400, Spipo3G0097600, Spipo7G0042800, Spipo16G0021400, Spipo2G0002300

Protein modification > phosphorylation > CAMK protein kinase superfamily > protein kinase (CRK) (4):
Spipo1G0103500, Spipo22G0018600, Spipo4G0012500, Spipo6G0052800

Protein modification > phosphorylation > CAMK protein kinase superfamily > protein kinase (PEPRK) (2):
- Spipo4G0013600
- Spipo1G0095900

Protein modification > phosphorylation > CAMK protein kinase superfamily > PEP carboxylase kinase (PPCK) (1):
Spipo1G0003700

Protein modification > phosphorylation > CAMK protein kinase superfamily > protein kinase (GRIK) (1):
Spipo0G0094000

Identifier: 18.4.5
Parent bin: Protein modification > phosphorylation
Child terms with annotated genes: Protein modification > phosphorylation > CAMK protein kinase superfamily > SNF1-related SnRK1 kinase complex (10); Protein modification > phosphorylation > CAMK protein kinase superfamily > SNF1-related protein kinase (SnRK2) (6); Protein modification > phosphorylation > CAMK protein kinase superfamily > SNF1-related protein kinase (SnRK3) (15); Protein modification > phosphorylation > CAMK protein kinase superfamily > protein kinase (CDPK) (17); Protein modification > phosphorylation > CAMK protein kinase superfamily > protein kinase (CRK) (4); Protein modification > phosphorylation > CAMK protein kinase superfamily > protein kinase (PEPRK) (2); Protein modification > phosphorylation > CAMK protein kinase superfamily > PEP carboxylase kinase (PPCK) (1); Protein modification > phosphorylation > CAMK protein kinase superfamily > protein kinase (GRIK) (1)
